CIAO2B: predicted functional interactions
Reactome functional interaction network. Organism: Homo sapiens.

CIAO2B has a predicted functional interaction (classifier score) with CIAO2A (0.91), YAE1 (0.89).